# Pyruvate metabolism - Promethearchaeum syntrophicum
KEGG pathway psyt00620
Organism: Promethearchaeum syntrophicum (Prokaryotes > Archaea > Promethearchaeota > Promethearchaeum)
The steps and any description are KEGG's general ones. This genome's genes are matched to them by orthology.
Class: Metabolism > Carbohydrate metabolism

Reactions:
Pyruvate <=> Acetyl-CoA. 2 Reduced ferredoxin + Acetyl-CoA + CO2 + 2 H+ <=> 2 Oxidized ferredoxin + Pyruvate + CoA (R01196, EC 1.2.7.1, 1.2.7.11). Catalysed by pyruvate ferredoxin oxidoreductase alpha subunit: porA (DSAG12_00809); pyruvate ferredoxin oxidoreductase beta subunit: porB_1 (DSAG12_00252), porB_2 (DSAG12_00458), vorB (DSAG12_00808); pyruvate ferredoxin oxidoreductase delta subunit: porD (DSAG12_00254), vorD_2 (DSAG12_00456); pyruvate ferredoxin oxidoreductase gamma subunit: porC (DSAG12_00455); 2-oxoglutarate/2-oxoacid ferredoxin oxidoreductase subunit alpha: korA_2 (DSAG12_02890), korA_1 (DSAG12_01113); 2-oxoglutarate/2-oxoacid ferredoxin oxidoreductase subunit beta: korB_2 (DSAG12_02891), korB_1 (DSAG12_01112); 2-oxoisovalerate/pyruvate ferredoxin oxidoreductase gamma subunit: porG_2 (DSAG12_00810).
Enzyme N6-(dihydrolipoyl)lysine <=> Enzyme N6-(lipoyl)lysine. Enzyme N6-(dihydrolipoyl)lysine + NAD+ <=> Enzyme N6-(lipoyl)lysine + NADH + H+ (R07618, EC 1.8.1.4). Catalysed by dihydrolipoyl dehydrogenase: lpdA_2 (DSAG12_03318).
Pyruvate <=> Phosphoenolpyruvate. ATP + Pyruvate + Orthophosphate <=> AMP + Phosphoenolpyruvate + Diphosphate (R00206, EC 2.7.9.1). Catalysed by pyruvate, orthophosphate dikinase: ppsA_2 (DSAG12_03802).
Pyruvate <=> Phosphoenolpyruvate. ATP + Pyruvate + H2O <=> AMP + Phosphoenolpyruvate + Orthophosphate (R00199, EC 2.7.9.2). Catalysed by pyruvate, water dikinase: DSAG12_02006.
Phosphoenolpyruvate => Pyruvate. ATP + Pyruvate <=> ADP + Phosphoenolpyruvate (R00200, EC 2.7.1.40). Catalysed by pyruvate kinase: pyk (DSAG12_02107).
Acetyl phosphate => Acetate. Acetyl phosphate + H2O <=> Acetate + Orthophosphate (R00317, EC 3.6.1.7). Catalysed by acylphosphatase: acyP (DSAG12_03680).
Acetate <=> Acetyl-CoA. ATP + Acetate + CoA <=> ADP + Acetyl-CoA + Orthophosphate (R00229, EC 6.2.1.13). Catalysed by acetate---CoA ligase (ADP-forming) subunit alpha: DSAG12_02530, DSAG12_03755; acetate---CoA ligase (ADP-forming) subunit beta: DSAG12_03901; acetate---CoA ligase (ADP-forming): DSAG12_02479, DSAG12_02913, acs (DSAG12_00164), sucD_1 (DSAG12_01757), DSAG12_02187.
Acetate <=> Acetyl adenylate. ATP + Acetate <=> Diphosphate + Acetyl adenylate (R00316, EC 6.2.1.1). Catalysed by acetyl-CoA synthetase: acsA_5 (DSAG12_02681).
Acetyl adenylate <=> Acetyl-CoA. Acetyl adenylate + CoA <=> AMP + Acetyl-CoA (R00236, EC 6.2.1.1). Catalysed by acetyl-CoA synthetase: acsA_5.
Acetyl-CoA => Acetoacetyl-CoA. 2 Acetyl-CoA <=> CoA + Acetoacetyl-CoA (R00238, EC 2.3.1.9). Catalysed by acetyl-CoA C-acetyltransferase: DSAG12_03908, DSAG12_00079, DSAG12_00436.
(S)-Malate <=> Pyruvate. (S)-Malate + NAD+ <=> Pyruvate + CO2 + NADH + H+ (R00214, EC 1.1.1.38). Catalysed by malate dehydrogenase (oxaloacetate-decarboxylating): DSAG12_01736.
Phosphoenolpyruvate => Pyruvate. Nucleoside triphosphate + Pyruvate <=> NDP + Phosphoenolpyruvate (R02320, EC 2.7.1.40). Catalysed by pyruvate kinase: pyk.
Oxaloacetate <=> Phosphoenolpyruvate. GTP + Oxaloacetate <=> GDP + Phosphoenolpyruvate + CO2 (R00431, EC 4.1.1.32). Catalysed by phosphoenolpyruvate carboxykinase (GTP): pckG (DSAG12_01660).
Oxaloacetate <=> Phosphoenolpyruvate. ITP + Oxaloacetate <=> IDP + Phosphoenolpyruvate + CO2 (R00726, EC 4.1.1.32). Catalysed by phosphoenolpyruvate carboxykinase (GTP): pckG.
(S)-Malate <=> Fumarate. (S)-Malate <=> Fumarate + H2O (R01082, EC 4.2.1.2). Catalysed by fumarate hydratase subunit alpha: DSAG12_03542; fumarate hydratase subunit beta: DSAG12_03541.
(S)-Lactate <=> (R)-Lactate (R01450, EC 5.1.2.1). Catalysed by lactate racemase: larA (DSAG12_03786), DSAG12_01759.
Ethanol <=> Acetaldehyde. Ethanol + NAD+ <=> Acetaldehyde + NADH + H+ (R00754, EC 1.1.1.1). Catalysed by alcohol dehydrogenase: DSAG12_00444; alcohol dehydrogenase, propanol-preferring: adh_2 (DSAG12_03179).
(R)-S-Lactoylglutathione => (R)-Lactate. (R)-S-Lactoylglutathione + H2O <=> Glutathione + (R)-Lactate (R01736, EC 3.1.2.6). Catalysed by hydroxyacylglutathione hydrolase: gloB_3 (DSAG12_03881), DSAG12_01339, DSAG12_01595.

Compounds on the reference map, across all species:
Pyruvate; Acetyl-CoA; Acetate; Oxaloacetate; Succinate; Formate; Thiamin diphosphate; Phosphoenolpyruvate; Malonyl-CoA; Acetaldehyde; Fumarate; (S)-Malate; (S)-Lactate; Acetyl phosphate; (R)-Lactate; Acetoacetyl-CoA; (S)-Lactaldehyde; Ethanol; Methylglyoxal; (R)-Lactaldehyde; (R)-2-Hydroxybutane-1,2,4-tricarboxylate; (R)-2-Ethylmalate; alpha-Isopropylmalate; Acetylenedicarboxylate; (R)-S-Lactoylglutathione; 2-Hydroxyethylenedicarboxylate; 2-(alpha-Hydroxyethyl)thiamine diphosphate; Acetyl adenylate; 2-Propylmalate; Enzyme N6-(lipoyl)lysine; Enzyme N6-(dihydrolipoyl)lysine; [Dihydrolipoyllysine-residue acetyltransferase] S-acetyldihydrolipoyllysine

Modules complete in this genome:
Pyruvate oxidation, pyruvate => acetyl-CoA (M00307)

Related pathways:
Glycolysis / Gluconeogenesis; Citrate cycle (TCA cycle); Fatty acid biosynthesis; Alanine, aspartate and glutamate metabolism; Glycine, serine and threonine metabolism; Valine, leucine and isoleucine biosynthesis; Lysine biosynthesis; Glyoxylate and dicarboxylate metabolism; Propanoate metabolism; Butanoate metabolism; Nicotinate and nicotinamide metabolism
